One subsystem of AGORA2 Lactobacillus parabrevis ATCC 53295, a genome-scale metabolic model of Lactobacillus parabrevis ATCC 53295, version 2.01: 457 reactions and 116 genes (part 2 of 3).
Reactions are grouped by the subsystem they have in other AGORA2 strains.

- cerivastatin-M1-glucuronide [extracellular] => cerivastatin-M1-glucuronide [cytoplasm]. transport of D-Glucuronate cerivastatin-M1-glucuronide, encoded by 1267003.3.1017_58.peg or 1267003.3.2009_58.peg.
- cerivastatin-M23-glucuronide [extracellular] => cerivastatin-M23-glucuronide [cytoplasm]. transport of D-Glucuronate cerivastatin-M23-glucuronide, encoded by 1267003.3.1017_58.peg or 1267003.3.2009_58.peg.
- Deaminated Amiodarone Glucuronide (M14) [extracellular] => Deaminated Amiodarone Glucuronide (M14) [cytoplasm]. transport of D-Glucuronate Deaminated Amiodarone Glucuronide (M14), encoded by 1267003.3.1017_58.peg or 1267003.3.2009_58.peg.
- Deaminated Amiodarone (M5) [cytoplasm] => Deaminated Amiodarone (M5) [extracellular]. beta-glucuronidase reaction product export Deaminated Amiodarone (M5), no gene assigned.
- D-alanine [extracellular] + H+ [extracellular] <=> D-alanine [cytoplasm] + H+ [cytoplasm]. D-Alanine Transport via Proton Symport, encoded by F810_RS0100865 or (F810_RS0100865 and unknown gene).
- meso-2,6-Diaminoheptanedioate [extracellular] + ATP [cytoplasm] + H2O [cytoplasm] => meso-2,6-Diaminoheptanedioate [cytoplasm] + ADP [cytoplasm] + H+ [cytoplasm] + phosphate [cytoplasm]. M-diaminopimelic acid ABC transport, no gene assigned.
- Diclofenac Acyl Glucuronide [extracellular] => Diclofenac Acyl Glucuronide [cytoplasm]. transport of D-Glucuronate Diclofenac Acyl Glucuronide, encoded by 1267003.3.1017_58.peg or 1267003.3.2009_58.peg.
- Diclofenac [cytoplasm] => Diclofenac [extracellular]. beta-glucuronidase reaction product export Diclofenac, no gene assigned.
- Di-N-Desethylamiodarone Glucuronide Conjugate (DDEA_Glc) [extracellular] => Di-N-Desethylamiodarone Glucuronide Conjugate (DDEA_Glc) [cytoplasm]. transport of D-Glucuronate Di-N-Desethylamiodarone Glucuronide Conjugate (DDEA_Glc), encoded by 1267003.3.1017_58.peg or 1267003.3.2009_58.peg.
- Di-N-Desethylamiodarone (DDEA) [cytoplasm] => Di-N-Desethylamiodarone (DDEA) [extracellular]. beta-glucuronidase reaction product export Di-N-Desethylamiodarone (DDEA), no gene assigned.
- Desmethylastemozole Glucuronide [extracellular] => Desmethylastemozole Glucuronide [cytoplasm]. transport of D-Glucuronate Desmethylastemozole Glucuronide, encoded by 1267003.3.1017_58.peg or 1267003.3.2009_58.peg.
- Desmethylastemizole [cytoplasm] => Desmethylastemizole [extracellular]. beta-glucuronidase reaction product export Desmethylastemizole, no gene assigned.
- ATP [cytoplasm] + Gemcitabine [extracellular] + H2O [cytoplasm] => ADP [cytoplasm] + Gemcitabine [cytoplasm] + H+ [cytoplasm] + phosphate [cytoplasm]. Gemcitabine (2,2-difluorodeoxycytidine) Purine nucleoside ABC transporter, no gene assigned.
- 2,2-Difluorodeoxyuridine [cytoplasm] => 2,2-Difluorodeoxyuridine [extracellular]. 2,2-Difluorodeoxyuridine export, no gene assigned.
- Deoxyguanosine [extracellular] + H+ [extracellular] <=> Deoxyguanosine [cytoplasm] + H+ [cytoplasm]. Deoxyguanosine transport via proton symport reversible, no gene assigned.
- Digoxin 16-Glucuronide [extracellular] => Digoxin 16-Glucuronide [cytoplasm]. transport of D-Glucuronate Digoxin 16-Glucuronide, encoded by 1267003.3.1017_58.peg or 1267003.3.2009_58.peg.
- Digoxin [cytoplasm] => Digoxin [extracellular]. beta-glucuronidase reaction product export Digoxin, no gene assigned.
- Deleobuvir Glucuronide [extracellular] => Deleobuvir Glucuronide [cytoplasm]. transport of D-Glucuronate Deleobuvir Glucuronide, encoded by 1267003.3.1017_58.peg or 1267003.3.2009_58.peg.
- Deleobuvir [cytoplasm] => Deleobuvir [extracellular]. beta-glucuronidase reaction product export Deleobuvir, no gene assigned.
- 5-O-Desmethyl Donepezil [cytoplasm] => 5-O-Desmethyl Donepezil [extracellular]. beta-glucuronidase reaction product export 5-O-Desmethyl Donepezil, no gene assigned.
- 6-O-Desmethyldonepezil [cytoplasm] => 6-O-Desmethyldonepezil [extracellular]. beta-glucuronidase reaction product export 6-O-Desmethyldonepezil, no gene assigned.
- Donepezil Metabolite M11 [extracellular] => Donepezil Metabolite M11 [cytoplasm]. transport of D-Glucuronate Donepezil Metabolite M11, encoded by 1267003.3.1017_58.peg or 1267003.3.2009_58.peg.
- Donepezil Metabolite M12 [extracellular] => Donepezil Metabolite M12 [cytoplasm]. transport of D-Glucuronate Donepezil Metabolite M12, encoded by 1267003.3.1017_58.peg or 1267003.3.2009_58.peg.
- Donepezil Metabolite M13 [extracellular] => Donepezil Metabolite M13 [cytoplasm]. transport of D-Glucuronate Donepezil Metabolite M13, encoded by 1267003.3.1017_58.peg or 1267003.3.2009_58.peg.
- Donepezil Metabolite M14 [extracellular] => Donepezil Metabolite M14 [cytoplasm]. transport of D-Glucuronate Donepezil Metabolite M14, encoded by 1267003.3.1017_58.peg or 1267003.3.2009_58.peg.
- Donepezil Metabolite M9 [cytoplasm] => Donepezil Metabolite M9 [extracellular]. beta-glucuronidase reaction product export Donepezil Metabolite M9, no gene assigned.
- Etravarine Dihydroxylated Glucuronide [extracellular] => Etravarine Dihydroxylated Glucuronide [cytoplasm]. transport of D-Glucuronate Etravarine Dihydroxylated Glucuronide, encoded by 1267003.3.1017_58.peg or 1267003.3.2009_58.peg.
- Etravarine Dihydroxylated (M4, M5, M6) [cytoplasm] => Etravarine Dihydroxylated (M4, M5, M6) [extracellular]. beta-glucuronidase reaction product export Etravarine Dihydroxylated (M4  M5  M6), no gene assigned.
- Dihydroxyvoriconazole Glucuronide [extracellular] => Dihydroxyvoriconazole Glucuronide [cytoplasm]. transport of D-Glucuronate Dihydroxyvoriconazole Glucuronide, encoded by 1267003.3.1017_58.peg or 1267003.3.2009_58.peg.
- Dihydroxyvoriconazole [cytoplasm] => Dihydroxyvoriconazole [extracellular]. beta-glucuronidase reaction product export Dihydroxyvoriconazole, no gene assigned.
- ATP [cytoplasm] + 2-deoxy-D-ribose [extracellular] + H2O [cytoplasm] => ADP [cytoplasm] + 2-deoxy-D-ribose [cytoplasm] + H+ [cytoplasm] + phosphate [cytoplasm]. Deoxyribose transport via ABC system, encoded by unknown genes and F810_RS0107325.
- H+ [extracellular] + D-serine [extracellular] <=> H+ [cytoplasm] + D-serine [cytoplasm]. d_Serine transport via proton symport, encoded by F810_RS0100865.
- Dextrorphan O-Glucuronide [extracellular] => Dextrorphan O-Glucuronide [cytoplasm]. transport of D-Glucuronate Dextrorphan O-Glucuronide, encoded by 1267003.3.1017_58.peg or 1267003.3.2009_58.peg.
- Dextrorphan [cytoplasm] => Dextrorphan [extracellular]. beta-glucuronidase reaction product export Dextrorphan, no gene assigned.
- H+ [extracellular] + D-lactate [extracellular] <=> H+ [cytoplasm] + D-lactate [cytoplasm]. D-Lactate Transport via Proton Symport, no gene assigned.
- Efavirenz Glucuronide [extracellular] => Efavirenz Glucuronide [cytoplasm]. transport of D-Glucuronate Efavirenz Glucuronide, encoded by 1267003.3.1017_58.peg or 1267003.3.2009_58.peg.
- Efavirenz [cytoplasm] => Efavirenz [extracellular]. beta-glucuronidase reaction product export Efavirenz, no gene assigned.
- Eltrombopag Glucuronide (M2) [extracellular] => Eltrombopag Glucuronide (M2) [cytoplasm]. transport of D-Glucuronate Eltrombopag Glucuronide (M2), encoded by 1267003.3.1017_58.peg or 1267003.3.2009_58.peg.
- Eltrombopag M3 (Glucuronide Conjugate) [extracellular] => Eltrombopag M3 (Glucuronide Conjugate) [cytoplasm]. transport of D-Glucuronate Eltrombopag M3 (Glucuronide Conjugate), encoded by 1267003.3.1017_58.peg or 1267003.3.2009_58.peg.
- Eltrombopag M4 (Glucuronide Conjugate) [extracellular] => Eltrombopag M4 (Glucuronide Conjugate) [cytoplasm]. transport of D-Glucuronate Eltrombopag M4 (Glucuronide Conjugate), encoded by 1267003.3.1017_58.peg or 1267003.3.2009_58.peg.
- Eltrombopag [cytoplasm] => Eltrombopag [extracellular]. beta-glucuronidase reaction product export Eltrombopag, no gene assigned.
- Estradiol c [cytoplasm] => Estradiol c [extracellular]. beta-glucuronidase reaction product export estradiol, no gene assigned.
- 17beta-estradiol 3-glucosiduronic acid [extracellular] => 17beta-estradiol 3-glucosiduronic acid [cytoplasm]. Transport of estradiol-17-glucuronide, encoded by 1267003.3.1017_58.peg or 1267003.3.2009_58.peg.
- Estriol c [cytoplasm] => Estriol c [extracellular]. beta-glucuronidase reaction product export estriol, no gene assigned.
- Estrone cytosol [cytoplasm] => Estrone cytosol [extracellular]. beta-glucuronidase reaction product export estrone, no gene assigned.
- estrone 3-glucosiduronic acid [extracellular] => estrone 3-glucosiduronic acid [cytoplasm]. Transport of Estrone-3-glucuronide, encoded by 1267003.3.1017_58.peg or 1267003.3.2009_58.peg.
- Ethanol [extracellular] + H+ [extracellular] <=> Ethanol [cytoplasm] + H+ [cytoplasm]. ethanol reversible transport via proton symport, no gene assigned.
- Ezetimibe Glucuronide [extracellular] => Ezetimibe Glucuronide [cytoplasm]. transport of D-Glucuronate Ezetimibe Glucuronide, encoded by 1267003.3.1017_58.peg or 1267003.3.2009_58.peg.
- Ezetimibe [cytoplasm] => Ezetimibe [extracellular]. beta-glucuronidase reaction product export Ezetimibe, no gene assigned.
- 5-Fluorocytosine [extracellular] <=> 5-Fluorocytosine [cytoplasm]. 5-fluorocytosine transport via Faciliated Diffusion, no gene assigned.
- ATP [cytoplasm] + Fe2+ [extracellular] + H2O [cytoplasm] => ADP [cytoplasm] + Fe2+ [cytoplasm] + H+ [cytoplasm] + phosphate [cytoplasm]. iron (II) transport via ABC system, no gene assigned.
- ATP [cytoplasm] + Fe3+ [extracellular] + H2O [cytoplasm] => ADP [cytoplasm] + Fe3+ [cytoplasm] + H+ [cytoplasm] + phosphate [cytoplasm]. iron (III) transport via ABC system (EC 3.6.3.30), no gene assigned.
- Folate [extracellular] + H+ [extracellular] <=> Folate [cytoplasm] + H+ [cytoplasm]. Folate Transport via Proton Symport, no gene assigned.
- D-Fructose [extracellular] + Phosphoenolpyruvate [cytoplasm] => D-Fructose 1-phosphate [cytoplasm] + Pyruvate [cytoplasm]. D-fructose transport via PEP:Pyr PTS, encoded by F810_RS0109430 and unknown genes and (F810_RS0107985 or F810_RS0100960) and unknown gene.
- fluvstatin-glucuronide [extracellular] => fluvstatin-glucuronide [cytoplasm]. transport of D-Glucuronate fluvstatin-glucuronide, encoded by 1267003.3.1017_58.peg or 1267003.3.2009_58.peg.
- des-isopropyl-dihydro-fluvastatin-tetranor-glucuronide [extracellular] => des-isopropyl-dihydro-fluvastatin-tetranor-glucuronide [cytoplasm]. transport of D-Glucuronate des-isopropyl-dihydro-fluvastatin-tetranor-glucuronide, encoded by 1267003.3.1017_58.peg or 1267003.3.2009_58.peg.
- des-isopropyl-dihydro-fluvastatin-tetranor [cytoplasm] => des-isopropyl-dihydro-fluvastatin-tetranor [extracellular]. beta-glucuronidase reaction product export des-isopropyl-dihydro-fluvastatin-tetranor, no gene assigned.
- fluvastatin [cytoplasm] => fluvastatin [extracellular]. beta-glucuronidase reaction product export fluvastatin, no gene assigned.
- D-Galactonate [extracellular] + H+ [extracellular] <=> D-Galactonate [cytoplasm] + H+ [cytoplasm]. D-galactonate transport via proton symport, reversible, encoded by F810_RS0100820.
- galactitol [extracellular] + Phosphoenolpyruvate [cytoplasm] => Galactitol 1-phosphate [cytoplasm] + Pyruvate [cytoplasm]. Galactitol transport via PEP:Pyr PTS, encoded by unknown genes and (F810_RS0100960 or F810_RS0107985).
- D-Galactose [extracellular] + 2 H+ [extracellular] <=> D-Galactose [cytoplasm] + 2 H+ [cytoplasm]. D-Galactose Transport via Proton Symport, encoded by F810_RS0107595 or F810_RS0111310 or F810_RS0107570 or F810_RS0107330.
- D-Glucosamine [extracellular] + Phosphoenolpyruvate [cytoplasm] => D-Glucosamine 6-phosphate [cytoplasm] + Pyruvate [cytoplasm]. D-glucosamine transport via PEP:Pyr PTS, encoded by (F810_RS0100960 or F810_RS0107985) and unknown gene.
- glucuronide-conjugate of 3-methoxy-acetaminophen [extracellular] => glucuronide-conjugate of 3-methoxy-acetaminophen [cytoplasm]. transport of D-Glucuronate glucuronide-conjugate of 3-methoxy-acetaminophen, encoded by 1267003.3.1017_58.peg or 1267003.3.2009_58.peg.
- D-gluconate [extracellular] + H+ [extracellular] <=> D-gluconate [cytoplasm] + H+ [cytoplasm]. D-gluconate transport via proton symport, reversible, encoded by F810_RS0107340 or F810_RS0111660.
- D-glucuronate [extracellular] + H+ [extracellular] <=> D-glucuronate [cytoplasm] + H+ [cytoplasm]. glucuronate transport in via proton symport, no gene assigned.
- ATP [cytoplasm] + D-glucose [extracellular] + H2O [cytoplasm] => ADP [cytoplasm] + D-glucose [cytoplasm] + H+ [cytoplasm] + phosphate [cytoplasm]. D-glucose transport via ABC system (EC 3.6.3.17), encoded by (F810_RS0112130 and F810_RS0112125 and F810_RS0112120) or F810_RS0112135.
- D-glucose [extracellular] + Phosphoenolpyruvate [cytoplasm] => D-Glucose 6-phosphate [cytoplasm] + Pyruvate [cytoplasm]. D-glucose transport via PEP:Pyr PTS, encoded by unknown genes and (F810_RS0107985 or F810_RS0100960) and unknown gene.
- D-glucose [extracellular] + H+ [extracellular] => D-glucose [cytoplasm] + H+ [cytoplasm]. D-glucose transport in via proton symport, encoded by F810_RS0107330.
- ATP [cytoplasm] + L-glutamine [extracellular] + H2O [cytoplasm] => ADP [cytoplasm] + L-glutamine [cytoplasm] + H+ [cytoplasm] + phosphate [cytoplasm]. L-glutamine transport via ABC system (EC 3.6.3.21), encoded by F810_RS0104655 and F810_RS0104660 and (F810_RS0104645 or F810_RS0104650).
- Galantamine Glucuronide [extracellular] => Galantamine Glucuronide [cytoplasm]. transport of D-Glucuronate Galantamine Glucuronide, encoded by 1267003.3.1017_58.peg or 1267003.3.2009_58.peg.
- Galantamine [cytoplasm] => Galantamine [extracellular]. beta-glucuronidase reaction product export Galantamine, no gene assigned.
- L-glutamate [extracellular] + H+ [extracellular] <=> L-glutamate [cytoplasm] + H+ [cytoplasm]. L-glutamate transport via proton symport, reversible, encoded by F810_RS0111780.
- ATP [cytoplasm] + Glycyl-L-asparagine [extracellular] + H2O [cytoplasm] => ADP [cytoplasm] + Glycyl-L-asparagine [cytoplasm] + H+ [cytoplasm] + phosphate [cytoplasm]. Glycyl-L-asparagine transport via ABC system, encoded by F810_RS0104905 or F810_RS0104600 or F810_RS0104895 or F810_RS0104610 or F810_RS0104605 or F810_RS0104910 or F810_RS0104890 or F810_RS0106455 or F810_RS0104635 or F810_RS0111295 or F810_RS0104630 or F810_RS0106515 or F810_RS0110120 or F810_RS0104620 or F810_RS0109270 or F810_RS0109055 or F810_RS0103355.
- ATP [cytoplasm] + Glycyl-L-aspartate [extracellular] + H2O [cytoplasm] => ADP [cytoplasm] + Glycyl-L-aspartate [cytoplasm] + H+ [cytoplasm] + phosphate [cytoplasm]. Glycyl-L-aspartate transport via ABC system, encoded by F810_RS0104905 or F810_RS0104600 or F810_RS0104895 or F810_RS0104610 or F810_RS0104605 or F810_RS0104910 or F810_RS0111295 or F810_RS0104635 or F810_RS0104630 or F810_RS0104890 or F810_RS0106455 or F810_RS0109055 or F810_RS0109270 or F810_RS0104620 or F810_RS0103355 or F810_RS0110120 or F810_RS0106515.
- ATP [cytoplasm] + glycine betaine [extracellular] + H2O [cytoplasm] => ADP [cytoplasm] + glycine betaine [cytoplasm] + H+ [cytoplasm] + phosphate [cytoplasm]. Glycine betaine transport via ABC system, encoded by F810_RS0101540 or F810_RS0101545.
- glycine betaine [extracellular] + H+ [extracellular] <=> glycine betaine [cytoplasm] + H+ [cytoplasm]. Glycine betaine transport via proton symport, reversible, encoded by F810_RS0108555.
- ATP [cytoplasm] + Gly-Cys [extracellular] + H2O [cytoplasm] => ADP [cytoplasm] + Gly-Cys [cytoplasm] + H+ [cytoplasm] + phosphate [cytoplasm]. Gly-Cys ABC transporter, encoded by F810_RS0104905 or F810_RS0104600 or F810_RS0104610 or F810_RS0104895 or F810_RS0104605 or F810_RS0104910 or F810_RS0104630 or F810_RS0104635 or F810_RS0111295 or F810_RS0106455 or F810_RS0104890 or F810_RS0103355 or F810_RS0104620 or F810_RS0109055 or F810_RS0109270 or F810_RS0110120 or F810_RS0106515.
- Glycerol [cytoplasm] <=> Glycerol [extracellular]. Glycerol Transport via Channel, encoded by F810_RS0107100 or F810_RS0102890.
- ATP [cytoplasm] + Glycyl-L-glutamine [extracellular] + H2O [cytoplasm] => ADP [cytoplasm] + Glycyl-L-glutamine [cytoplasm] + H+ [cytoplasm] + phosphate [cytoplasm]. Glycyl-L-glutamine transport via ABC system, encoded by F810_RS0104600 or F810_RS0104905 or F810_RS0104610 or F810_RS0104895 or F810_RS0104605 or F810_RS0104910 or F810_RS0104890 or F810_RS0106455 or F810_RS0104635 or F810_RS0111295 or F810_RS0104630 or F810_RS0110120 or F810_RS0106515 or F810_RS0104620 or F810_RS0109270 or F810_RS0109055 or F810_RS0103355.
- ATP [cytoplasm] + Glycyl-L-glutamate [extracellular] + H2O [cytoplasm] => ADP [cytoplasm] + Glycyl-L-glutamate [cytoplasm] + H+ [cytoplasm] + phosphate [cytoplasm]. Glycyl-L-glutamate transport via ABC system, encoded by F810_RS0104905 or F810_RS0104600 or F810_RS0104895 or F810_RS0104610 or F810_RS0104605 or F810_RS0104910 or F810_RS0110120 or F810_RS0106515 or F810_RS0103355 or F810_RS0104620 or F810_RS0109055 or F810_RS0109270 or F810_RS0106455 or F810_RS0104890 or F810_RS0104630 or F810_RS0104635 or F810_RS0111295.
- Glycylleucine [extracellular] + H+ [extracellular] => Glycylleucine [cytoplasm] + H+ [cytoplasm]. Transport of Glycylleucine by the Apical Pept1 Amino Acid Transporters, encoded by F810_RS0104905 or F810_RS0104600 or F810_RS0104895 or F810_RS0104610 or F810_RS0104910 or F810_RS0104605 or F810_RS0109270 or F810_RS0109055 or F810_RS0104620 or F810_RS0103355 or F810_RS0110120 or F810_RS0106515 or F810_RS0111295 or F810_RS0104635 or F810_RS0104630 or F810_RS0104890 or F810_RS0106455.
- ATP [cytoplasm] + Glycyl-L-methionine [extracellular] + H2O [cytoplasm] => ADP [cytoplasm] + Glycyl-L-methionine [cytoplasm] + H+ [cytoplasm] + phosphate [cytoplasm]. Glycyl-L-methionine transport via ABC system, encoded by F810_RS0104905 or F810_RS0104600 or F810_RS0104610 or F810_RS0104895 or F810_RS0104605 or F810_RS0104910 or F810_RS0104620 or F810_RS0109055 or F810_RS0109270 or F810_RS0103355 or F810_RS0110120 or F810_RS0106515 or F810_RS0104635 or F810_RS0111295 or F810_RS0104630 or F810_RS0104890 or F810_RS0106455.
- ATP [cytoplasm] + Glycylphenylalanine [extracellular] + H2O [cytoplasm] => ADP [cytoplasm] + Glycylphenylalanine [cytoplasm] + H+ [cytoplasm] + phosphate [cytoplasm]. Glycyl-L-phenylalanine transport via ABC system, encoded by F810_RS0104905 or F810_RS0104600 or F810_RS0104610 or F810_RS0104895 or F810_RS0104605 or F810_RS0104910 or F810_RS0103355 or F810_RS0109270 or F810_RS0109055 or F810_RS0104620 or F810_RS0106515 or F810_RS0110120 or F810_RS0104630 or F810_RS0111295 or F810_RS0104635 or F810_RS0106455 or F810_RS0104890.
- ATP [cytoplasm] + Glycylproline [extracellular] + H2O [cytoplasm] => ADP [cytoplasm] + Glycylproline [cytoplasm] + H+ [cytoplasm] + phosphate [cytoplasm]. Glycyl-L-proline transport via ABC system, encoded by F810_RS0104905 or F810_RS0104600 or F810_RS0104895 or F810_RS0104610 or F810_RS0104605 or F810_RS0104910 or F810_RS0111295 or F810_RS0104635 or F810_RS0104630 or F810_RS0104890 or F810_RS0106455 or F810_RS0109270 or F810_RS0109055 or F810_RS0104620 or F810_RS0103355 or F810_RS0106515 or F810_RS0110120.
- ATP [cytoplasm] + Glycyl-L-tyrosine [extracellular] + H2O [cytoplasm] => ADP [cytoplasm] + Glycyl-L-tyrosine [cytoplasm] + H+ [cytoplasm] + phosphate [cytoplasm]. Glycyl-L-tyrosine transport via ABC system, encoded by F810_RS0104905 or F810_RS0104600 or F810_RS0104610 or F810_RS0104895 or F810_RS0104910 or F810_RS0104605 or F810_RS0104635 or F810_RS0111295 or F810_RS0104630 or F810_RS0104890 or F810_RS0106455 or F810_RS0104620 or F810_RS0109270 or F810_RS0109055 or F810_RS0103355 or F810_RS0110120 or F810_RS0106515.
- Glycine [extracellular] + H+ [extracellular] <=> Glycine [cytoplasm] + H+ [cytoplasm]. Glycine Reversible Transport via Proton Symport, encoded by F810_RS0108555 or F810_RS0100865.
- Gemfibrozil 1-O-Beta-Glucuronide [extracellular] => Gemfibrozil 1-O-Beta-Glucuronide [cytoplasm]. transport of D-Glucuronate Gemfibrozil 1-O-Beta-Glucuronide, encoded by 1267003.3.1017_58.peg or 1267003.3.2009_58.peg.
- M3 Glucuronide [extracellular] => M3 Glucuronide [cytoplasm]. transport of D-Glucuronate M3 Glucuronide, encoded by 1267003.3.1017_58.peg or 1267003.3.2009_58.peg.
- Gemfibrozil M3 (Benzoic Acid Metabolite) [cytoplasm] => Gemfibrozil M3 (Benzoic Acid Metabolite) [extracellular]. beta-glucuronidase reaction product export Gemfibrozil M3 (Benzoic Acid Metabolite), no gene assigned.
- M2 Glucuronide [extracellular] => M2 Glucuronide [cytoplasm]. transport of D-Glucuronate M2 Glucuronide, encoded by 1267003.3.1017_58.peg or 1267003.3.2009_58.peg.
- Gemfibrozil M2 (Benzyl Alcohol Metabolite) [cytoplasm] => Gemfibrozil M2 (Benzyl Alcohol Metabolite) [extracellular]. beta-glucuronidase reaction product export Gemfibrozil M2 (Benzyl Alcohol Metabolite), no gene assigned.
- M1 Glucuronide [extracellular] => M1 Glucuronide [cytoplasm]. transport of D-Glucuronate M1 Glucuronide, encoded by 1267003.3.1017_58.peg or 1267003.3.2009_58.peg.
- Gemfibrozil M1 (4-Ring Hydroxylated Metabolite) [cytoplasm] => Gemfibrozil M1 (4-Ring Hydroxylated Metabolite) [extracellular]. beta-glucuronidase reaction product export Gemfibrozil M1 (4-Ring Hydroxylated Metabolite), no gene assigned.
- Gemfibrozil [cytoplasm] => Gemfibrozil [extracellular]. beta-glucuronidase reaction product export Gemfibrozil, no gene assigned.
- glucuronide-thiomethyl-acetaminophen conjugate [extracellular] => glucuronide-thiomethyl-acetaminophen conjugate [cytoplasm]. transport of D-Glucuronate glucuronide-thiomethyl-acetaminophen conjugate, encoded by 1267003.3.1017_58.peg or 1267003.3.2009_58.peg.
- H2O [extracellular] <=> H2O [cytoplasm]. H2O Transport via Diffusion, no gene assigned.
- ATP [cytoplasm] + H2O [cytoplasm] + Protoheme [extracellular] => ADP [cytoplasm] + H+ [cytoplasm] + Protoheme [cytoplasm] + phosphate [cytoplasm]. Heme transport via ABC system (EC 3.6.3.41), no gene assigned.
- ATP [cytoplasm] + H2O [cytoplasm] + Hg2+ [cytoplasm] => ADP [cytoplasm] + H+ [cytoplasm] + Hg2+ [extracellular] + phosphate [cytoplasm]. Mercury (Hg+2) ABC transporter, encoded by F810_RS0106405 or F810_RS0101650 or F810_RS13110 or F810_RS0103015.
- H+ [extracellular] + L-histidine [extracellular] <=> H+ [cytoplasm] + L-histidine [cytoplasm]. L-histidine reversible transport via proton symport, no gene assigned.
- Hesperetin 3,7-Diglucuronide [extracellular] => Hesperetin 3,7-Diglucuronide [cytoplasm]. transport of D-Glucuronate Hesperetin 3 7-Diglucuronide, encoded by 1267003.3.1017_58.peg or 1267003.3.2009_58.peg.
- Hesperetin 3-O-Glucuronide 7-Sulfate [extracellular] => Hesperetin 3-O-Glucuronide 7-Sulfate [cytoplasm]. transport of D-Glucuronate Hesperetin 3-O-Glucuronide 7-Sulfate, encoded by 1267003.3.1017_58.peg or 1267003.3.2009_58.peg.
- Hesperetin 3-O-Sulfate [cytoplasm] => Hesperetin 3-O-Sulfate [extracellular]. beta-glucuronidase reaction product export Hesperetin 3-O-Sulfate, no gene assigned.
- Hesperetin 7-O-Glucuronide 3-Sulfate [extracellular] => Hesperetin 7-O-Glucuronide 3-Sulfate [cytoplasm]. transport of D-Glucuronate Hesperetin 7-O-Glucuronide 3-Sulfate, encoded by 1267003.3.1017_58.peg or 1267003.3.2009_58.peg.
- Hesperetin 7-O-Sulfate [cytoplasm] => Hesperetin 7-O-Sulfate [extracellular]. beta-glucuronidase reaction product export Hesperetin 7-O-Sulfate, no gene assigned.
- Hesperetin [cytoplasm] => Hesperetin [extracellular]. beta-glucuronidase reaction product export Hesperetin, no gene assigned.
- Hypoxanthine [extracellular] <=> Hypoxanthine [cytoplasm]. Hypoxanthine Transport, encoded by F810_RS0103790 or F810_RS0106400.
- ibuprofen acyl glucuronide [extracellular] => ibuprofen acyl glucuronide [cytoplasm]. transport of D-Glucuronate ibuprofen acyl glucuronide, encoded by 1267003.3.1017_58.peg or 1267003.3.2009_58.peg.
- ibuprofen-S [cytoplasm] => ibuprofen-S [extracellular]. beta-glucuronidase reaction product export ibuprofen-S, no gene assigned.
- ATP [cytoplasm] + H2O [cytoplasm] + L-isoleucine [extracellular] => ADP [cytoplasm] + H+ [cytoplasm] + L-isoleucine [cytoplasm] + phosphate [cytoplasm]. L-isoleucine transport via ABC system, encoded by F810_RS0107000 or F810_RS0106990 or F810_RS0106995 or F810_RS0106985.
- H+ [extracellular] + L-isoleucine [extracellular] <=> H+ [cytoplasm] + L-isoleucine [cytoplasm]. L-isoleucine reversible transport via proton symport, encoded by F810_RS0103650 or F810_RS0105130 or F810_RS0106925.
- Indomethacin Glucuronide [extracellular] => Indomethacin Glucuronide [cytoplasm]. transport of D-Glucuronate Indomethacin Glucuronide, encoded by 1267003.3.1017_58.peg or 1267003.3.2009_58.peg.
- Indomethacin [cytoplasm] => Indomethacin [extracellular]. beta-glucuronidase reaction product export Indomethacin, no gene assigned.
- Indanyl Glucuronide M1 [extracellular] => Indanyl Glucuronide M1 [cytoplasm]. transport of D-Glucuronate Indanyl Glucuronide M1, encoded by 1267003.3.1017_58.peg or 1267003.3.2009_58.peg.
- Indinavir [cytoplasm] => Indinavir [extracellular]. beta-glucuronidase reaction product export Indinavir, no gene assigned.
- Isosorbide 5-Mononitrate 2-Beta-D-Glucuronide [extracellular] => Isosorbide 5-Mononitrate 2-Beta-D-Glucuronide [cytoplasm]. transport of D-Glucuronate Isosorbide 5-Mononitrate 2-Beta-D-Glucuronide, encoded by 1267003.3.1017_58.peg or 1267003.3.2009_58.peg.
- Isosorbide 5-Mononitrate [cytoplasm] => Isosorbide 5-Mononitrate [extracellular]. beta-glucuronidase reaction product export Isosorbide 5-Mononitrate, no gene assigned.
- Ketoprofen Glucuronide [extracellular] => Ketoprofen Glucuronide [cytoplasm]. transport of D-Glucuronate Ketoprofen Glucuronide, encoded by 1267003.3.1017_58.peg or 1267003.3.2009_58.peg.
- Ketoprofen (2-(3-Benzoylphenyl)Propionic Acid) [cytoplasm] => Ketoprofen (2-(3-Benzoylphenyl)Propionic Acid) [extracellular]. beta-glucuronidase reaction product export Ketoprofen (2-(3-Benzoylphenyl)Propionic Acid), no gene assigned.
- ATP [cytoplasm] + H2O [cytoplasm] + L-leucine [extracellular] => ADP [cytoplasm] + H+ [cytoplasm] + L-leucine [cytoplasm] + phosphate [cytoplasm]. L-leucine transport via ABC system, encoded by F810_RS0107000 or F810_RS0106990 or F810_RS0106995 or F810_RS0106985 or F810_RS0106980.
- H+ [extracellular] + L-leucine [extracellular] <=> H+ [cytoplasm] + L-leucine [cytoplasm]. L-leucine reversible transport via proton symport, encoded by F810_RS0105130 or F810_RS0106925 or F810_RS0103650.
- Losartan-E3174/ losartan-M6 [cytoplasm] => Losartan-E3174/ losartan-M6 [extracellular]. beta-glucuronidase reaction product export Losartan-E3174/ losartan-M6, no gene assigned.
- Losartan-N1-glucuronide [extracellular] => Losartan-N1-glucuronide [cytoplasm]. transport of D-Glucuronate Losartan-N1-glucuronide, encoded by 1267003.3.1017_58.peg or 1267003.3.2009_58.peg.
- Losartan-M4 (glucuronide derivative) [extracellular] => Losartan-M4 (glucuronide derivative) [cytoplasm]. transport of D-Glucuronate Losartan-M4 (glucuronide derivative), encoded by 1267003.3.1017_58.peg or 1267003.3.2009_58.peg.
- Losartan-N2-glucuronide / Losartan-M7 [extracellular] => Losartan-N2-glucuronide / Losartan-M7 [cytoplasm]. transport of D-Glucuronate Losartan-N2-glucuronide / Losartan-M7, encoded by 1267003.3.1017_58.peg or 1267003.3.2009_58.peg.
- Losartan [cytoplasm] => Losartan [extracellular]. beta-glucuronidase reaction product export Losartan, no gene assigned.
- H+ [extracellular] + L-lysine [extracellular] <=> H+ [cytoplasm] + L-lysine [cytoplasm]. L-lysine reversible transport via proton symport, encoded by F810_RS0108945.
- H+ [extracellular] + L-lactate [extracellular] <=> H+ [cytoplasm] + L-lactate [cytoplasm]. L-Lactate Reversible Transport via Proton Symport, no gene assigned.
- ATP [cytoplasm] + H2O [cytoplasm] + Maltose [extracellular] => ADP [cytoplasm] + H+ [cytoplasm] + Maltose [cytoplasm] + phosphate [cytoplasm]. maltose transport via ABC system (EC 3.6.3.19), encoded by (F810_RS0112120 and F810_RS0112125 and F810_RS0112130) or F810_RS0112135.
- Maltose [extracellular] + Phosphoenolpyruvate [cytoplasm] => Maltose 6-phosphate [cytoplasm] + Pyruvate [cytoplasm]. maltose transport via PEP:Pyr PTS, encoded by unknown genes and (F810_RS0100960 or F810_RS0107985).
- D-Mannose [extracellular] + Phosphoenolpyruvate [cytoplasm] => D-Mannose 6-phosphate [cytoplasm] + Pyruvate [cytoplasm]. D-mannose transport via PEP:Pyr PTS, encoded by F810_RS0109430 and unknown genes and (F810_RS0107985 or F810_RS0100960).
- Midazolam-Glucuronide [extracellular] => Midazolam-Glucuronide [cytoplasm]. transport of D-Glucuronate Midazolam-glucuronide, encoded by 1267003.3.1017_58.peg or 1267003.3.2009_58.peg.
- Midazolam Glucuronide [extracellular] => Midazolam Glucuronide [cytoplasm]. transport of D-Glucuronate Midazolam Glucuronide, encoded by 1267003.3.1017_58.peg or 1267003.3.2009_58.peg.
- Midazolam [cytoplasm] => Midazolam [extracellular]. beta-glucuronidase reaction product export Midazolam, no gene assigned.
- H+ [extracellular] + Melibiose [extracellular] <=> H+ [cytoplasm] + Melibiose [cytoplasm]. Melibiose transport in via symport, reversible, encoded by F810_RS0107070.
- ATP [cytoplasm] + H2O [cytoplasm] + L-methionyl-L-alanine [extracellular] => ADP [cytoplasm] + H+ [cytoplasm] + L-methionyl-L-alanine [cytoplasm] + phosphate [cytoplasm]. L-methionyl-L-alanine transport via ABC system, encoded by F810_RS0104600 or F810_RS0104905 or F810_RS0104610 or F810_RS0104895 or F810_RS0104910 or F810_RS0104605 or F810_RS0103355 or F810_RS0109055 or F810_RS0109270 or F810_RS0104620 or F810_RS0106515 or F810_RS0110120 or F810_RS0104630 or F810_RS0111295 or F810_RS0104635 or F810_RS0106455 or F810_RS0104890.
- ATP [cytoplasm] + H2O [cytoplasm] + D-Methionine [extracellular] => ADP [cytoplasm] + H+ [cytoplasm] + D-Methionine [cytoplasm] + phosphate [cytoplasm]. D-methionine transport via ABC system, encoded by unknown gene and F810_RS0106505 and F810_RS0106495.
- ATP [cytoplasm] + H2O [cytoplasm] + L-Methionine Sulfoxide [extracellular] => ADP [cytoplasm] + H+ [cytoplasm] + L-Methionine Sulfoxide [cytoplasm] + phosphate [cytoplasm]. L-methionine S-oxide transport via ABC system, encoded by unknown gene and F810_RS0106495 and F810_RS0106505.
- ATP [cytoplasm] + H2O [cytoplasm] + L-methionine-R-sulfoxide [extracellular] => ADP [cytoplasm] + H+ [cytoplasm] + L-methionine-R-sulfoxide [cytoplasm] + phosphate [cytoplasm]. L-methionine R-oxide transport via ABC system, encoded by F810_RS0106505 and F810_RS0106495 and unknown gene.
- ATP [cytoplasm] + H2O [cytoplasm] + L-methionine [extracellular] => ADP [cytoplasm] + H+ [cytoplasm] + L-methionine [cytoplasm] + phosphate [cytoplasm]. L-methionine transport via ABC system, encoded by unknown gene and F810_RS0106505 and F810_RS0106495.
- Misonidazole Glucuronide [extracellular] => Misonidazole Glucuronide [cytoplasm]. transport of D-Glucuronate Misonidazole Glucuronide, encoded by 1267003.3.1017_58.peg or 1267003.3.2009_58.peg.
- Misonidazole [cytoplasm] => Misonidazole [extracellular]. beta-glucuronidase reaction product export Misonidazole, no gene assigned.
- Menaquinone 7 [extracellular] => Menaquinone 7 [cytoplasm]. Menaquinone secretion (menaquinone 7), no gene assigned.
- D-Mannitol [extracellular] + Phosphoenolpyruvate [cytoplasm] => D-Mannitol 1-phosphate [cytoplasm] + Pyruvate [cytoplasm]. mannitol transport via PEP:Pyr PTS, encoded by (F810_RS0107985 or F810_RS0100960) and unknown genes.
- H+ [extracellular] + Mn2+ [extracellular] => H+ [cytoplasm] + Mn2+ [cytoplasm]. manganese transport in via proton symport, encoded by F810_RS0106815 or F810_RS0103175 or F810_RS0110990 or F810_RS0103990 or F810_RS0106570.

Subsystem: Transport, extracellular